Organism: Novosphingobium mathurense. Proteins placed by automatic annotation (unreviewed entries).

Other members. Genes: SAMN06295987_102731 (A0A1U6HM19)

Pathway: nitrate reduction (assimilation) (nitrogen metabolism) in Novosphingobium mathurense.
